NADH dehydrogenase in Psychromonas ingrahamii 37

Genome GCF_000015285.1 (Gammaproteobacteria); 5 of 15 orthologous groups present.

- NuoL, Membrane H+-translocase/NADH:ubiquinone oxidoreductase subunit 5 (chain L)/Multisubunit Na+/H+ antiporter, MnhA subunit (COG1009; EC 7.1.1.2): PING_RS07185 (WP_011769744.1, 931 aa)
- NuoG, NADH dehydrogenase/NADH:ubiquinone oxidoreductase 75 kD subunit (chain G) (COG1034; EC 7.1.1.2): PING_RS20885 (WP_198134745.1, 431 aa)
- NuoI, Formate hydrogenlyase subunit 6/NADH:ubiquinone oxidoreductase 23 kD subunit (chain I) (COG1143; EC 7.1.1.2): PING_RS11230 (WP_011770477.1, 159 aa)
- NuoF, NADH:ubiquinone oxidoreductase, NADH-binding 51 kD subunit (chain F) (COG1894; EC 7.1.1.2): PING_RS06445 (WP_011769612.1, 588 aa)
- NuoE, NADH:ubiquinone oxidoreductase 24 kD subunit (chain E) (COG1905; EC 7.1.1.2): PING_RS06445 (WP_011769612.1, 588 aa)
Not found in this genome: NuoB (COG0377), NuoD (COG0649), NuoK (COG0713), NuoA (COG0838), NuoJ (COG0839), NuoC (COG0852), NuoH (COG1005), NuoN (COG1007), NuoM (COG1008), NDUFA12 (COG3761)
